EMBL GEMs Halomonas halodenitrificans DSM 735: Transport, Inner Membrane
Organism: Halomonas halodenitrificans DSM 735
158 reactions and 72 genes.
The model file names no subsystems; reactions are grouped by the subsystem or pathway that their identifiers have in BiGG, VMH, KEGG or MetaCyc, so a group may be only a fragment of its pathway.

1. 1,4-alpha-D-glucan transport via ABC system (periplasm)
   ATP [cytosol] + H2O [cytosol] + 1,4-alpha-D-glucan [periplasm] => 1,4-alpha-D-glucan [cytosol] + ADP [cytosol] + H+ [cytosol] + Phosphate [cytosol]
   Genes: WP_013333439.1 and WP_013333441.1 and WP_027961367.1 and WP_027961371.1

2. 2-Acyl-sn-glycero-3-phosphoethanolamine (n-C12:0) transporter via facilitated diffusion (periplasm)
   2-Acyl-sn-glycero-3-phosphoethanolamine (n-C12:0) [periplasm] => 2-Acyl-sn-glycero-3-phosphoethanolamine (n-C12:0) [cytosol]

3. 2-Acyl-sn-glycero-3-phosphoethanolamine (n-C14:0) transporter via facilitated diffusion (periplasm)
   2-Acyl-sn-glycero-3-phosphoethanolamine (n-C14:0) [periplasm] => 2-Acyl-sn-glycero-3-phosphoethanolamine (n-C14:0) [cytosol]

4. 2-Acyl-sn-glycero-3-phosphoethanolamine (n-C14:1) transporter via facilitated diffusion (periplasm)
   2-Acyl-sn-glycero-3-phosphoethanolamine (n-C14:1) [periplasm] => 2-Acyl-sn-glycero-3-phosphoethanolamine (n-C14:1) [cytosol]

5. 2-Acyl-sn-glycero-3-phosphoethanolamine (n-C16:0) transporter via facilitated diffusion (periplasm)
   2-Acyl-sn-glycero-3-phosphoethanolamine (n-C16:0) [periplasm] => 2-Acyl-sn-glycero-3-phosphoethanolamine (n-C16:0) [cytosol]

6. 2-Acyl-sn-glycero-3-phosphoethanolamine (n-C16:1) transporter via facilitated diffusion (periplasm)
   2-Acyl-sn-glycero-3-phosphoethanolamine (n-C16:1) [periplasm] => 2-Acyl-sn-glycero-3-phosphoethanolamine (n-C16:1) [cytosol]

7. 2-Acyl-sn-glycero-3-phosphoethanolamine (n-C18:0) transporter via facilitated diffusion (periplasm)
   2-Acyl-sn-glycero-3-phosphoethanolamine (n-C18:0) [periplasm] => 2-Acyl-sn-glycero-3-phosphoethanolamine (n-C18:0) [cytosol]

8. 2-Acyl-sn-glycero-3-phosphoethanolamine (n-C18:1) transporter via facilitated diffusion (periplasm)
   2-Acyl-sn-glycero-3-phosphoethanolamine (n-C18:1) [periplasm] => 2-Acyl-sn-glycero-3-phosphoethanolamine (n-C18:1) [cytosol]

9. 2-Acyl-sn-glycero-3-phosphoglycerol (n-C12:0) transporter via facilitated diffusion (periplasm)
   2-Acyl-sn-glycero-3-phosphoglycerol (n-C12:0) [periplasm] => 2-Acyl-sn-glycero-3-phosphoglycerol (n-C12:0) [cytosol]

10. 2-Acyl-sn-glycero-3-phosphoglycerol (n-C14:0) transporter via facilitated diffusion (periplasm)
   2-Acyl-sn-glycero-3-phosphoglycerol (n-C14:0) [periplasm] => 2-Acyl-sn-glycero-3-phosphoglycerol (n-C14:0) [cytosol]

11. 2-Acyl-sn-glycero-3-phosphoglycerol (n-C14:1) transporter via facilitated diffusion (periplasm)
   2-Acyl-sn-glycero-3-phosphoglycerol (n-C14:1) [periplasm] => 2-Acyl-sn-glycero-3-phosphoglycerol (n-C14:1) [cytosol]

12. 2-Acyl-sn-glycero-3-phosphoglycerol (n-C16:0) transporter via facilitated diffusion (periplasm)
   2-Acyl-sn-glycero-3-phosphoglycerol (n-C16:0) [periplasm] => 2-Acyl-sn-glycero-3-phosphoglycerol (n-C16:0) [cytosol]

13. 2-Acyl-sn-glycero-3-phosphoglycerol (n-C16:1) transporter via facilitated diffusion (periplasm)
   2-Acyl-sn-glycero-3-phosphoglycerol (n-C16:1) [periplasm] => 2-Acyl-sn-glycero-3-phosphoglycerol (n-C16:1) [cytosol]

14. 2-Acyl-sn-glycero-3-phosphoglycerol (n-C18:0) transporter via facilitated diffusion (periplasm)
   2-Acyl-sn-glycero-3-phosphoglycerol (n-C18:0) [periplasm] => 2-Acyl-sn-glycero-3-phosphoglycerol (n-C18:0) [cytosol]

15. 2-Acyl-sn-glycero-3-phosphoglycerol (n-C18:1) transporter via facilitated diffusion (periplasm)
   2-Acyl-sn-glycero-3-phosphoglycerol (n-C18:1) [periplasm] => 2-Acyl-sn-glycero-3-phosphoglycerol (n-C18:1) [cytosol]

16. H+/Isovalerate symport (periplasm)
   H+ [periplasm] + 3-Methylbutanoic acid [periplasm] => H+ [cytosol] + 3-Methylbutanoic acid [cytosol]
   Genes: WP_027960214.1

17. Na+/Isovalerate symport (periplasm)
   Sodium [periplasm] + 3-Methylbutanoic acid [periplasm] => Sodium [cytosol] + 3-Methylbutanoic acid [cytosol]
   Genes: WP_027960214.1

18. 3OXOADPt LPAREN pp RPAREN
   H+ [periplasm] + 3-Oxoadipate [periplasm] <=> H+ [cytosol] + 3-Oxoadipate [cytosol]

19. 4 hydroxyphenylacetate transport in via proton symport periplasm
   H+ [periplasm] + 4-Hydroxyphenylacetate [periplasm] => H+ [cytosol] + 4-Hydroxyphenylacetate [cytosol]
   Genes: WP_027962255.1

20. 4-hydroxy-L-threonine transport
   H+ [periplasm] + 4-Hydroxy-L-threonine [periplasm] <=> 4-Hydroxy-L-threonine [cytosol] + H+ [cytosol]

21. 5-Dehydro-D-gluconate transport via proton symport, reversible (periplasm)
   5-Dehydro-D-gluconate [periplasm] + H+ [periplasm] <=> 5-Dehydro-D-gluconate [cytosol] + H+ [cytosol]

22. Acetoacetate transport via proton symport  (periplasm)
   Acetoacetate [periplasm] + H+ [periplasm] <=> Acetoacetate [cytosol] + H+ [cytosol]
   Genes: WP_027960433.1

23. Acetaldehyde reversible transport (periplasm)
   Acetaldehyde [periplasm] <=> Acetaldehyde [cytosol]
   Genes: none (spontaneous)

24. O-Acetyl-L-serine export via facilitated transport
   O-Acetyl-L-serine [cytosol] => O-Acetyl-L-serine [periplasm]
   Genes: WP_084286547.1

25. Acetate reversible transport via proton symport (periplasm)
   Acetate [periplasm] + H+ [periplasm] <=> Acetate [cytosol] + H+ [cytosol]
   Genes: WP_027960214.1

26. Na+/Acetate symport (periplasm)
   Acetate [periplasm] + Sodium [periplasm] <=> Acetate [cytosol] + Sodium [cytosol]
   Genes: WP_027960214.1

27. Adenine transport via proton symport (reversible) (periplasm)
   Adenine [periplasm] + H+ [periplasm] <=> Adenine [cytosol] + H+ [cytosol]
   Genes: WP_043487629.1

28. L-alanine transport in via sodium symport (periplasm)
   L-Alanine [periplasm] + Sodium [periplasm] => L-Alanine [cytosol] + Sodium [cytosol]
   Genes: WP_027961605.1

29. Arsenite transporter via sodium antiport (periplasm)
   Arsenite [cytosol] + Sodium [periplasm] => Sodium [cytosol] + Arsenite [periplasm]
   Genes: WP_027960614.1

30. L-aspartate transport via ABC system (periplasm), EC 3.6.3.21
   ATP [cytosol] + H2O [cytosol] + L-Aspartate [periplasm] => ADP [cytosol] + L-Aspartate [cytosol] + H+ [cytosol] + Phosphate [cytosol]
   Genes: WP_027960645.1 and WP_027960646.1 and WP_027960647.1 and WP_043487586.1

31. L-aspartate transport in via proton symport (periplasm)
   L-Aspartate [periplasm] + H+ [periplasm] => L-Aspartate [cytosol] + H+ [cytosol]
   Genes: WP_043487430.1

32. Butanol transport via proton symport (periplasm)
   H+ [periplasm] + Butanol [periplasm] <=> H+ [cytosol] + Butanol [cytosol]

33. Butyrate transport via proton symport, reversible (periplasm)
   Butyrate (n-C4:0) [periplasm] + H+ [periplasm] <=> Butyrate (n-C4:0) [cytosol] + H+ [cytosol]
   Genes: WP_027960214.1 or WP_027960433.1

34. Butyrate transport via sodium symport (periplasm)
   Butyrate (n-C4:0) [periplasm] + Sodium [periplasm] => Butyrate (n-C4:0) [cytosol] + Sodium [cytosol]
   Genes: WP_027960214.1

35. L-Cysteinylglycine (Cys-Gly) transport via ABC system (periplasm)
   ATP [cytosol] + H2O [cytosol] + Cys-Gly [periplasm] => ADP [cytosol] + Cys-Gly [cytosol] + H+ [cytosol] + Phosphate [cytosol]

36. Choline transport via ABC system (periplasm)
   ATP [cytosol] + H2O [cytosol] + Choline [periplasm] => ADP [cytosol] + Choline [cytosol] + H+ [cytosol] + Phosphate [cytosol]
   Genes: WP_027962866.1 and WP_027962867.1 and WP_027962869.1 and WP_084286620.1

37. Choline transport via proton symport (periplasm)
   Choline [periplasm] + H+ [periplasm] => Choline [cytosol] + H+ [cytosol]
   Genes: WP_027961754.1 or WP_051530255.1

38. Chitobiose transport via PEP:Pyr PTS (periplasm)
   Phosphoenolpyruvate [cytosol] + N,N'-diacetylchitobiose [periplasm] => Diacetylchitobiose-6-phosphate [cytosol] + Pyruvate [cytosol]
   Genes: WP_027961251.1

39. Pyruvate reversible transport via proton symport (periplasm)
   H+ [periplasm] + Pyruvate [periplasm] <=> H+ [cytosol] + Pyruvate [cytosol]
   Genes: WP_027960214.1

40. CO2 transporter via diffusion (periplasm)
   CO2 [periplasm] <=> CO2 [cytosol]
   Genes: none (spontaneous)

41. Copper transport via ABC system (periplasm), EC 3.6.3.4
   ATP [cytosol] + H2O [cytosol] + Cu2+ [periplasm] => ADP [cytosol] + Cu2+ [cytosol] + H+ [cytosol] + Phosphate [cytosol]
   Genes: WP_027960606.1

42. Cyanate transport via proton symport (periplasm)
   Cyanate [periplasm] + H+ [periplasm] => Cyanate [cytosol] + H+ [cytosol]
   Genes: WP_084286481.1

43. 2-dehydro-3-deoxy-D-gluconate transport via proton symport, reversible (periplasm)
   2-Dehydro-3-deoxy-D-gluconate [periplasm] + H+ [periplasm] <=> 2-Dehydro-3-deoxy-D-gluconate [cytosol] + H+ [cytosol]

44. Dihydroxyacetone transport via facilitated diffusion (periplasm)
   Dihydroxyacetone [periplasm] <=> Dihydroxyacetone [cytosol]

45. Ethanol reversible transport via diffusion (periplasm)
   Ethanol [periplasm] <=> Ethanol [cytosol]
   Genes: none (spontaneous)

46. Fatty-acid--CoA ligase (isobutanoate transport via vectoral Co-A coupling)
   ATP [cytosol] + CoA [cytosol] + H+ [periplasm] + Isobutyrate [periplasm] => AMP [cytosol] + H+ [cytosol] + Diphosphate [cytosol] + Isobutyryl-CoA [cytosol]

47. Formaldehyde transport via diffusion (periplasm)
   Formaldehyde [periplasm] <=> Formaldehyde [cytosol]
   Genes: none (spontaneous)

48. Enterochelin transport (secretion)
   Enterochelin [cytosol] + H+ [periplasm] => H+ [cytosol] + Enterochelin [periplasm]

49. D-fructuronate transport via proton symport, reversible (periplasm)
   D-Fructuronate [periplasm] + H+ [periplasm] <=> D-Fructuronate [cytosol] + H+ [cytosol]

50. Sn-glycerol-3-phosphocholine transport via ABC system (periplasm)
   ATP [cytosol] + H2O [cytosol] + Sn-Glycero-3-phosphocholine [periplasm] => ADP [cytosol] + Sn-Glycero-3-phosphocholine [cytosol] + H+ [cytosol] + Phosphate [cytosol]

51. Sn-glycerol-3-phosphoethanolamine transport via ABC system (periplasm)
   ATP [cytosol] + H2O [cytosol] + Sn-Glycero-3-phosphoethanolamine [periplasm] => ADP [cytosol] + Sn-Glycero-3-phosphoethanolamine [cytosol] + H+ [cytosol] + Phosphate [cytosol]

52. Sn-glycerol-3-phosphoserine transport via ABC system (periplasm)
   ATP [cytosol] + H2O [cytosol] + Glycerophosphoserine [periplasm] => ADP [cytosol] + Glycerophosphoserine [cytosol] + H+ [cytosol] + Phosphate [cytosol]

53. D-galactonate transport via proton symport (periplasm)
   D-Galactonate [periplasm] + H+ [periplasm] => D-Galactonate [cytosol] + H+ [cytosol]

54. D-galacturonate transport via proton symport, reversible (periplasm)
   D-Galacturonate [periplasm] + H+ [periplasm] <=> D-Galacturonate [cytosol] + H+ [cytosol]
   Genes: WP_027961637.1

55. D-glucuronate transport via proton symport, reversible (periplasm)
   D-Glucuronate [periplasm] + H+ [periplasm] <=> D-Glucuronate [cytosol] + H+ [cytosol]
   Genes: WP_027961637.1

56. L-glutamine transport via ABC system (periplasm), EC 3.6.3.21
   ATP [cytosol] + H2O [cytosol] + L-Glutamine [periplasm] => ADP [cytosol] + L-Glutamine [cytosol] + H+ [cytosol] + Phosphate [cytosol]
   Genes: (WP_027960735.1 and WP_027960737.1) or (WP_027960502.1 and WP_027960503.1 and WP_084286409.1) or (WP_027960503.1 and WP_027962753.1 and WP_084286409.1)

57. L-glutamate transport via ABC system (periplasm), EC 3.6.3.21
   ATP [cytosol] + H2O [cytosol] + L-Glutamate [periplasm] => ADP [cytosol] + L-Glutamate [cytosol] + H+ [cytosol] + Phosphate [cytosol]
   Genes: WP_027960645.1 and WP_027960646.1 and WP_027960647.1 and WP_043487586.1

58. L-glutamate transport via proton symport, reversible (periplasm)
   L-Glutamate [periplasm] + H+ [periplasm] <=> L-Glutamate [cytosol] + H+ [cytosol]
   Genes: WP_043487430.1

59. Glycine betaine transport via ABC system (periplasm)
   ATP [cytosol] + H2O [cytosol] + Glycine betaine [periplasm] => ADP [cytosol] + Glycine betaine [cytosol] + H+ [cytosol] + Phosphate [cytosol]
   Genes: (WP_027962866.1 and WP_027962867.1) or (WP_027962866.1 and WP_027962867.1 and WP_027962869.1 and WP_084286620.1)

60. Sn-Glycerol 2-phosphate transport via ABC system (periplasm)
   ATP [cytosol] + H2O [cytosol] + Glycerol 2-phosphate [periplasm] => ADP [cytosol] + Glycerol 2-phosphate [cytosol] + H+ [cytosol] + Phosphate [cytosol]

61. Glycerol transport via channel (periplasm)
   Glycerol [cytosol] <=> Glycerol [periplasm]
   Genes: none (spontaneous)

62. Glycine transport in via sodium symport (periplasm)
   Glycine [periplasm] + Sodium [periplasm] => Glycine [cytosol] + Sodium [cytosol]
   Genes: WP_027961605.1

63. Glutathione export via ABC system (cytoplasm to periplasm)
   ATP [cytosol] + Reduced glutathione [cytosol] + H2O [cytosol] => ADP [cytosol] + H+ [cytosol] + Phosphate [cytosol] + Reduced glutathione [periplasm]
   Genes: WP_027961490.1 and WP_043487845.1

64. H2O transport via diffusion (periplasm)
   H2O [periplasm] <=> H2O [cytosol]
   Genes: none (spontaneous)

65. H2s transport (periplasm)
   Hydrogen sulfide [cytosol] => Hydrogen sulfide [periplasm]
   Genes: none (spontaneous)

66. Hydrogen transport diffusion (periplasm)
   H2 [periplasm] <=> H2 [cytosol]
   Genes: none (spontaneous)

67. Hexanoate transport via proton symport, reversible (periplasm)
   H+ [periplasm] + Hexanoate (n-C6:0) [periplasm] <=> H+ [cytosol] + Hexanoate (n-C6:0) [cytosol]
   Genes: WP_027960433.1

68. L-histidine transport via ABC system (periplasm), EC 3.6.3.21
   ATP [cytosol] + H2O [cytosol] + L-Histidine [periplasm] => ADP [cytosol] + H+ [cytosol] + L-Histidine [cytosol] + Phosphate [cytosol]
   Genes: (WP_027960735.1 and WP_027960737.1) or (WP_027960645.1 and WP_027960646.1 and WP_027960647.1 and WP_043487586.1)

69. L-homoserineserine efflux via proton symport
   L-Homoserine [cytosol] + H+ [periplasm] => H+ [cytosol] + L-Homoserine [periplasm]
   Genes: WP_027962153.1 or WP_043488615.1

70. L-isoleucine transport via ABC system (periplasm)
   ATP [cytosol] + H2O [cytosol] + L-Isoleucine [periplasm] => ADP [cytosol] + H+ [cytosol] + L-Isoleucine [cytosol] + Phosphate [cytosol]
   Genes: WP_027960645.1 and WP_027960646.1 and WP_027960647.1 and WP_043487586.1

71. Indole transport via proton symport, irreversible (periplasm)
   H+ [cytosol] + Indole [cytosol] => H+ [periplasm] + Indole [periplasm]
   Genes: WP_084286490.1 or (WP_027961598.1 and WP_084286490.1) or (WP_027961598.1 and WP_084286483.1 and WP_084286490.1)

72. Na+/myo-inositol symporter (periplasm)
   Myo-Inositol [periplasm] + Sodium [periplasm] => Myo-Inositol [cytosol] + Sodium [cytosol]
   Genes: WP_027961359.1

73. KDO(2)-lipid IV A transport via ABC system (periplasm)
   ATP [cytosol] + H2O [cytosol] + KDO(2)-lipid IV(A) [cytosol] => ADP [cytosol] + H+ [cytosol] + Phosphate [cytosol] + KDO(2)-lipid IV(A) [periplasm]
   Genes: WP_027961033.1 or WP_027961973.1

74. L-alanyl-D-glutamate transport in via proton symport (periplasm)
   L-alanine-D-glutamate [periplasm] + H+ [periplasm] => L-alanine-D-glutamate [cytosol] + H+ [cytosol]
   Genes: WP_051530152.1

75. L-alanyl-L-glutamate transport in via proton symport (periplasm)
   L-alanine-L-glutamate [periplasm] + H+ [periplasm] => L-alanine-L-glutamate [cytosol] + H+ [cytosol]
   Genes: WP_051530152.1

76. L-leucine transport via ABC system (periplasm)
   ATP [cytosol] + H2O [cytosol] + L-Leucine [periplasm] => ADP [cytosol] + H+ [cytosol] + L-Leucine [cytosol] + Phosphate [cytosol]
   Genes: WP_027960645.1 and WP_027960646.1 and WP_027960647.1 and WP_043487586.1

77. Lipoate transport via proton symport (periplasm)
   H+ [periplasm] + Lipoate [periplasm] => H+ [cytosol] + Lipoate [cytosol]

78. L-lactate reversible transport via proton symport (periplasm)
   H+ [periplasm] + L-Lactate [periplasm] <=> H+ [cytosol] + L-Lactate [cytosol]

79. D-Malate transport via proton symport (2 H) (periplasm)
   2 H+ [periplasm] + D-Malate [periplasm] => 2 H+ [cytosol] + D-Malate [cytosol]

80. Maltose transport via ABC system (periplasm), EC 3.6.3.19
   ATP [cytosol] + H2O [cytosol] + Maltose [periplasm] => ADP [cytosol] + H+ [cytosol] + Maltose [cytosol] + Phosphate [cytosol]
   Genes: WP_013333439.1 and WP_013333441.1 and WP_027961367.1 and WP_027961371.1

81. Maltohexaose transport via ABC system (periplasm)
   ATP [cytosol] + H2O [cytosol] + Maltohexaose [periplasm] => ADP [cytosol] + H+ [cytosol] + Maltohexaose [cytosol] + Phosphate [cytosol]
   Genes: WP_013333439.1 and WP_013333441.1 and WP_027961367.1 and WP_027961371.1

82. Maltopentaose transport via ABC system (periplasm)
   ATP [cytosol] + H2O [cytosol] + Maltopentaose [periplasm] => ADP [cytosol] + H+ [cytosol] + Maltopentaose [cytosol] + Phosphate [cytosol]
   Genes: WP_013333439.1 and WP_013333441.1 and WP_027961367.1 and WP_027961371.1

83. Maltotriose transport via ABC system (periplasm), EC 3.6.3
   ATP [cytosol] + H2O [cytosol] + Maltotriose [periplasm] => ADP [cytosol] + H+ [cytosol] + Maltotriose [cytosol] + Phosphate [cytosol]
   Genes: WP_013333439.1 and WP_013333441.1 and WP_027961367.1 and WP_027961371.1

84. Maltotetraose transport via ABC system (periplasm), EC 3.6.3
   ATP [cytosol] + H2O [cytosol] + Maltotetraose [periplasm] => ADP [cytosol] + H+ [cytosol] + Maltotetraose [cytosol] + Phosphate [cytosol]
   Genes: WP_013333439.1 and WP_013333441.1 and WP_027961367.1 and WP_027961371.1

85. Mannose-6-phosphate transport via phosphate antiport (periplasm)
   2 Phosphate [cytosol] + D-Mannose 6-phosphate [periplasm] => D-Mannose 6-phosphate [cytosol] + 2 Phosphate [periplasm]

86. Melibiose transport in via antiport (periplasm)
   Melibiose [cytosol] + H+ [periplasm] => H+ [cytosol] + Melibiose [periplasm]
   Genes: WP_027962649.1

87. Methanol reversible transport via diffusion (periplasm)
   Methanol [periplasm] <=> Methanol [cytosol]
   Genes: none (spontaneous)

88. L-methionine transport via ABC system (periplasm)
   ATP [cytosol] + H2O [cytosol] + L-Methionine [periplasm] => ADP [cytosol] + H+ [cytosol] + L-Methionine [cytosol] + Phosphate [cytosol]
   Genes: (WP_027960919.1 and WP_027960920.1) or (WP_027960918.1 and WP_027960919.1 and WP_027960920.1) or (WP_027960645.1 and WP_027960646.1 and WP_027960647.1 and WP_043487586.1)

89. Methanesulfonate transport via ABC system (periplasm)
   ATP [cytosol] + H2O [cytosol] + Methanesulfonate [periplasm] => ADP [cytosol] + H+ [cytosol] + Methanesulfonate [cytosol] + Phosphate [cytosol]
   Genes: WP_043487550.1 and WP_051530150.1 and WP_084286423.1

90. Nicotinic acid transport via proton symport  periplasm
   H+ [periplasm] + Nicotinate [periplasm] => H+ [cytosol] + Nicotinate [cytosol]

91. NMN transport via NMN glycohydrolase (periplasm), EC 3.2.2.14
   H2O [cytosol] + NMN [periplasm] => H+ [cytosol] + Nicotinamide [cytosol] + Alpha-D-Ribose 5-phosphate [cytosol]

92. Nitrate transport in via proton symport (periplasm)
   H+ [periplasm] + Nitrate [periplasm] => H+ [cytosol] + Nitrate [cytosol]
   Genes: WP_027960657.1

93. Ornithine transport via ABC system (periplasm), EC 3.6.3.21
   ATP [cytosol] + H2O [cytosol] + Ornithine [periplasm] => ADP [cytosol] + H+ [cytosol] + Ornithine [cytosol] + Phosphate [cytosol]
   Genes: WP_027961676.1 and WP_027961677.1 and WP_027961678.1 and WP_027961679.1

94. Oxalate:Formate antiporter (periplasm)
   Formate [cytosol] + Oxalate [periplasm] <=> Oxalate [cytosol] + Formate [periplasm]

95. Phosphatidate transport via ABC system (n-C12:0, periplasm)
   ATP [cytosol] + H2O [cytosol] + 1,2-didodecanoyl-sn-glycerol 3-phosphate [cytosol] => ADP [cytosol] + H+ [cytosol] + Phosphate [cytosol] + 1,2-didodecanoyl-sn-glycerol 3-phosphate [periplasm]
   Genes: WP_027961033.1 or WP_027961973.1

96. Phosphatidate transport via ABC system (n-C14:0, periplasm)
   ATP [cytosol] + H2O [cytosol] + 1,2-ditetradecanoyl-sn-glycerol 3-phosphate [cytosol] => ADP [cytosol] + H+ [cytosol] + Phosphate [cytosol] + 1,2-ditetradecanoyl-sn-glycerol 3-phosphate [periplasm]
   Genes: WP_027961033.1 or WP_027961973.1

97. Phosphatidate transport via ABC system (n-C14:1, periplasm)
   ATP [cytosol] + H2O [cytosol] + 1,2-ditetradec-7-enoyl-sn-glycerol 3-phosphate [cytosol] => ADP [cytosol] + H+ [cytosol] + Phosphate [cytosol] + 1,2-ditetradec-7-enoyl-sn-glycerol 3-phosphate [periplasm]
   Genes: WP_027961033.1 or WP_027961973.1

98. Phosphatidate transport via ABC system (n-C16:0, periplasm)
   ATP [cytosol] + H2O [cytosol] + 1,2-dihexadecanoyl-sn-glycerol 3-phosphate [cytosol] => ADP [cytosol] + H+ [cytosol] + Phosphate [cytosol] + 1,2-dihexadecanoyl-sn-glycerol 3-phosphate [periplasm]
   Genes: WP_027961033.1 or WP_027961973.1

99. Phosphatidate transport via ABC system (n-C16:1, periplasm)
   ATP [cytosol] + H2O [cytosol] + 1,2-dihexadec-9-enoyl-sn-glycerol 3-phosphate [cytosol] => ADP [cytosol] + H+ [cytosol] + Phosphate [cytosol] + 1,2-dihexadec-9-enoyl-sn-glycerol 3-phosphate [periplasm]
   Genes: WP_027961033.1 or WP_027961973.1

100. Phosphatidate transport via ABC system (n-C18:0, periplasm)
   ATP [cytosol] + H2O [cytosol] + 1,2-dioctadecanoyl-sn-glycerol 3-phosphate [cytosol] => ADP [cytosol] + H+ [cytosol] + Phosphate [cytosol] + 1,2-dioctadecanoyl-sn-glycerol 3-phosphate [periplasm]
   Genes: WP_027961033.1 or WP_027961973.1

101. Phosphatidate transport via ABC system (n-C18:1, periplasm)
   ATP [cytosol] + H2O [cytosol] + 1,2-dioctadec-11-enoyl-sn-glycerol 3-phosphate [cytosol] => ADP [cytosol] + H+ [cytosol] + Phosphate [cytosol] + 1,2-dioctadec-11-enoyl-sn-glycerol 3-phosphate [periplasm]
   Genes: WP_027961033.1 or WP_027961973.1

102. Phenylacetic acid transport via sodium symport MSF
   Sodium [periplasm] + Phenylacetic acid [periplasm] <=> Sodium [cytosol] + Phenylacetic acid [cytosol]

103. Phosphatidylethanolamine transport via ABC system (n-C12:0, periplasm)
   ATP [cytosol] + H2O [cytosol] + Phosphatidylethanolamine (didodecanoyl, n-C12:0) [cytosol] => ADP [cytosol] + H+ [cytosol] + Phosphate [cytosol] + Phosphatidylethanolamine (didodecanoyl, n-C12:0) [periplasm]
   Genes: WP_027961033.1 or WP_027961973.1 or WP_051530185.1

104. Phosphatidylethanolamine transport via ABC system (n-C14:0, periplasm)
   ATP [cytosol] + H2O [cytosol] + Phosphatidylethanolamine (ditetradecanoyl, n-C14:0) [cytosol] => ADP [cytosol] + H+ [cytosol] + Phosphate [cytosol] + Phosphatidylethanolamine (ditetradecanoyl, n-C14:0) [periplasm]
   Genes: WP_027961033.1 or WP_027961973.1

105. Phosphatidylethanolamine transport via ABC system (n-C14:1, periplasm)
   ATP [cytosol] + H2O [cytosol] + Phosphatidylethanolamine (ditetradec-7-enoyl, n-C14:1) [cytosol] => ADP [cytosol] + H+ [cytosol] + Phosphate [cytosol] + Phosphatidylethanolamine (ditetradec-7-enoyl, n-C14:1) [periplasm]
   Genes: WP_027961033.1 or WP_027961973.1

106. Phosphatidylethanolamine transport via ABC system (n-C16:0, periplasm)
   ATP [cytosol] + H2O [cytosol] + Phosphatidylethanolamine (dihexadecanoyl, n-C16:0) [cytosol] => ADP [cytosol] + H+ [cytosol] + Phosphate [cytosol] + Phosphatidylethanolamine (dihexadecanoyl, n-C16:0) [periplasm]
   Genes: WP_027961033.1 or WP_027961973.1 or WP_051530185.1

107. Phosphatidylethanolamine transport via ABC system (n-C16:1, periplasm)
   ATP [cytosol] + H2O [cytosol] + Phosphatidylethanolamine (dihexadec-9enoyl, n-C16:1) [cytosol] => ADP [cytosol] + H+ [cytosol] + Phosphate [cytosol] + Phosphatidylethanolamine (dihexadec-9enoyl, n-C16:1) [periplasm]
   Genes: WP_027961033.1 or WP_027961973.1 or WP_051530185.1

108. Phosphatidylethanolamine transport via ABC system (n-C18:0, periplasm)
   ATP [cytosol] + H2O [cytosol] + Phosphatidylethanolamine (dioctadecanoyl, n-C18:0) [cytosol] => ADP [cytosol] + H+ [cytosol] + Phosphate [cytosol] + Phosphatidylethanolamine (dioctadecanoyl, n-C18:0) [periplasm]
   Genes: WP_027961033.1 or WP_027961973.1 or WP_051530185.1

109. Phosphatidylethanolamine transport via ABC system (n-C18:1, periplasm)
   ATP [cytosol] + H2O [cytosol] + Phosphatidylethanolamine (dioctadec-11-enoyl, n-C18:1) [cytosol] => ADP [cytosol] + H+ [cytosol] + Phosphate [cytosol] + Phosphatidylethanolamine (dioctadec-11-enoyl, n-C18:1) [periplasm]
   Genes: WP_027961033.1 or WP_027961973.1 or WP_051530185.1

110. Phosphatidylglycerol transport via ABC system (n-C12:0, periplasm)
   ATP [cytosol] + H2O [cytosol] + Phosphatidylglycerol (didodecanoyl, n-C12:0) [cytosol] => ADP [cytosol] + H+ [cytosol] + Phosphate [cytosol] + Phosphatidylglycerol (didodecanoyl, n-C12:0) [periplasm]
   Genes: WP_027961033.1 or WP_027961973.1

111. Phosphatidylglycerol transport via ABC system (n-C14:0, periplasm)
   ATP [cytosol] + H2O [cytosol] + Phosphatidylglycerol (ditetradecanoyl, n-C14:0) [cytosol] => ADP [cytosol] + H+ [cytosol] + Phosphate [cytosol] + Phosphatidylglycerol (ditetradecanoyl, n-C14:0) [periplasm]
   Genes: WP_027961033.1 or WP_027961973.1

112. Phosphatidylglycerol transport via ABC system (n-C14:1, periplasm)
   ATP [cytosol] + H2O [cytosol] + Phosphatidylglycerol (ditetradec-7-enoyl, n-C14:1) [cytosol] => ADP [cytosol] + H+ [cytosol] + Phosphate [cytosol] + Phosphatidylglycerol (ditetradec-7-enoyl, n-C14:1) [periplasm]
   Genes: WP_027961033.1 or WP_027961973.1

113. Phosphatidylglycerol transport via ABC system (n-C16:0, periplasm)
   ATP [cytosol] + H2O [cytosol] + Phosphatidylglycerol (dihexadecanoyl, n-C16:0) [cytosol] => ADP [cytosol] + H+ [cytosol] + Phosphate [cytosol] + Phosphatidylglycerol (dihexadecanoyl, n-C16:0) [periplasm]
   Genes: WP_027961033.1 or WP_027961973.1

114. Phosphatidylglycerol transport via ABC system (n-C16:1, periplasm)
   ATP [cytosol] + H2O [cytosol] + Phosphatidylglycerol (dihexadec-9-enoyl, n-C16:1) [cytosol] => ADP [cytosol] + H+ [cytosol] + Phosphate [cytosol] + Phosphatidylglycerol (dihexadec-9-enoyl, n-C16:1) [periplasm]
   Genes: WP_027961033.1 or WP_027961973.1

115. Phosphatidylglycerol transport via ABC system (n-C18:0, periplasm)
   ATP [cytosol] + H2O [cytosol] + Phosphatidylglycerol (dioctadecanoyl, n-C18:0) [cytosol] => ADP [cytosol] + H+ [cytosol] + Phosphate [cytosol] + Phosphatidylglycerol (dioctadecanoyl, n-C18:0) [periplasm]
   Genes: WP_027961033.1 or WP_027961973.1

116. Phosphatidylglycerol transport via ABC system (n-C18:1, periplasm)
   ATP [cytosol] + H2O [cytosol] + Phosphatidylglycerol (dioctadec-11-enoyl, n-C18:1) [cytosol] => ADP [cytosol] + H+ [cytosol] + Phosphate [cytosol] + Phosphatidylglycerol (dioctadec-11-enoyl, n-C18:1) [periplasm]
   Genes: WP_027961033.1 or WP_027961973.1

117. Phosphatidylglycerophosphate transport via ABC system (n-C12:0, periplasm)
   ATP [cytosol] + H2O [cytosol] + Phosphatidylglycerophosphate (didodecanoyl, n-C12:0) [cytosol] => ADP [cytosol] + H+ [cytosol] + Phosphate [cytosol] + Phosphatidylglycerophosphate (didodecanoyl, n-C12:0) [periplasm]
   Genes: WP_027961033.1 or WP_027961973.1 or WP_051530185.1

118. Phosphatidylglycerophosphate transport via ABC system (n-C14:0, periplasm)
   ATP [cytosol] + H2O [cytosol] + Phosphatidylglycerophosphate (ditetradecanoyl, n-C14:0) [cytosol] => ADP [cytosol] + H+ [cytosol] + Phosphate [cytosol] + Phosphatidylglycerophosphate (ditetradecanoyl, n-C14:0) [periplasm]
   Genes: WP_027961033.1 or WP_027961973.1

119. Phosphatidylglycerophosphate transport via ABC system (n-C14:1, periplasm)
   ATP [cytosol] + H2O [cytosol] + Phosphatidylglycerophosphate (ditetradec-7-enoyl, n-C14:1) [cytosol] => ADP [cytosol] + H+ [cytosol] + Phosphate [cytosol] + Phosphatidylglycerophosphate (ditetradec-7-enoyl, n-C14:1) [periplasm]
   Genes: WP_027961033.1 or WP_027961973.1

120. Phosphatidylglycerophosphate transport via ABC system (n-C16:0, periplasm)
   ATP [cytosol] + H2O [cytosol] + Phosphatidylglycerophosphate (dihexadecanoyl, n-C16:0) [cytosol] => ADP [cytosol] + H+ [cytosol] + Phosphate [cytosol] + Phosphatidylglycerophosphate (dihexadecanoyl, n-C16:0) [periplasm]
   Genes: WP_027961033.1 or WP_027961973.1 or WP_051530185.1

121. Phosphatidylglycerophosphate transport via ABC system (n-C16:1, periplasm)
   ATP [cytosol] + H2O [cytosol] + Phosphatidylglycerophosphate (dihexadec-9-enoyl, n-C16:1) [cytosol] => ADP [cytosol] + H+ [cytosol] + Phosphate [cytosol] + Phosphatidylglycerophosphate (dihexadec-9-enoyl, n-C16:1) [periplasm]
   Genes: WP_027961033.1 or WP_027961973.1 or WP_051530185.1

122. Phosphatidylglycerophosphate transport via ABC system (n-C18:0, periplasm)
   ATP [cytosol] + H2O [cytosol] + Phosphatidylglycerophosphate (dioctadecanoyl, n-C18:0) [cytosol] => ADP [cytosol] + H+ [cytosol] + Phosphate [cytosol] + Phosphatidylglycerophosphate (dioctadecanoyl, n-C18:0) [periplasm]
   Genes: WP_027961033.1 or WP_027961973.1 or WP_051530185.1

123. Phosphatidylglycerophosphate transport via ABC system (n-C18:1, periplasm)
   ATP [cytosol] + H2O [cytosol] + Phosphatidylglycerophosphate (dioctadec-11-enoyl, n-C18:1) [cytosol] => ADP [cytosol] + H+ [cytosol] + Phosphate [cytosol] + Phosphatidylglycerophosphate (dioctadec-11-enoyl, n-C18:1) [periplasm]
   Genes: WP_027961033.1 or WP_027961973.1 or WP_051530185.1

124. Pantothenate sodium symporter (periplasm)
   Sodium [periplasm] + (R)-Pantothenate [periplasm] => Sodium [cytosol] + (R)-Pantothenate [cytosol]
   Genes: WP_027960696.1 or WP_027961712.1

125. H+/Propionate symporter (periplasm)
   H+ [periplasm] + Propionate (n-C3:0) [periplasm] => H+ [cytosol] + Propionate (n-C3:0) [cytosol]
   Genes: WP_027960214.1

126. Na+/Propionate symporter (periplasm)
   Sodium [periplasm] + Propionate (n-C3:0) [periplasm] => Sodium [cytosol] + Propionate (n-C3:0) [cytosol]
   Genes: WP_027960214.1

127. L-proline transport via ABC system (periplasm)
   ATP [cytosol] + H2O [cytosol] + L-Proline [periplasm] => ADP [cytosol] + H+ [cytosol] + Phosphate [cytosol] + L-Proline [cytosol]
   Genes: WP_027960645.1 and WP_027960646.1 and WP_027960647.1 and WP_043487586.1

128. L-Prolinylglycine (Pro-Gly) transport via ABC system (periplasm)
   ATP [cytosol] + H2O [cytosol] + L-Prolinylglycine [periplasm] => ADP [cytosol] + H+ [cytosol] + Phosphate [cytosol] + L-Prolinylglycine [cytosol]

129. Na+/Proline-L symporter (periplasm)
   Sodium [periplasm] + L-Proline [periplasm] => Sodium [cytosol] + L-Proline [cytosol]
   Genes: WP_027961620.1

130. Pyridoxamine import
   Pyridoxamine [periplasm] => Pyridoxamine [cytosol]

131. Pyridoxine import
   Pyridoxine [periplasm] => Pyridoxine [cytosol]

132. Pyruvate transport via sodium symport
   Sodium [periplasm] + Pyruvate [periplasm] => Sodium [cytosol] + Pyruvate [cytosol]
   Genes: WP_027960214.1

133. Salmochelin S4 transport via ABC system periplasm
   ATP [cytosol] + H2O [cytosol] + Salmochelin-S4 [cytosol] => ADP [cytosol] + H+ [cytosol] + Phosphate [cytosol] + Salmochelin-S4 [periplasm]

134. L-serine via sodium symport (periplasm)
   Sodium [periplasm] + L-Serine [periplasm] => Sodium [cytosol] + L-Serine [cytosol]
   Genes: WP_027961214.1

135. Spermidine transport out via proton antiport (periplasm)
   Spermidine [cytosol] + H+ [periplasm] => H+ [cytosol] + Spermidine [periplasm]
   Genes: WP_027960590.1 and WP_027962183.1

136. D Tartrate facilitated transport periplasm
   D-tartrate [periplasm] <=> D-tartrate [cytosol]

137. Taurine transport via ABC system (periplasm), EC 3.6.3.36
   ATP [cytosol] + H2O [cytosol] + Taurine [periplasm] => ADP [cytosol] + H+ [cytosol] + Phosphate [cytosol] + Taurine [cytosol]
   Genes: WP_043487550.1 and WP_051530150.1 and WP_084286423.1

138. Thiamine transport via ABC system (periplasm)
   ATP [cytosol] + H2O [cytosol] + Thiamin [periplasm] => ADP [cytosol] + H+ [cytosol] + Phosphate [cytosol] + Thiamin [cytosol]
   Genes: WP_027962229.1 and WP_043488248.1 and WP_051530360.1

139. Thymidine transport in via proton symport (periplasm)
   H+ [periplasm] + Thymidine [periplasm] <=> H+ [cytosol] + Thymidine [cytosol]

140. L-threonine  via sodium symport (periplasm)
   Sodium [periplasm] + L-Threonine [periplasm] => Sodium [cytosol] + L-Threonine [cytosol]
   Genes: WP_027961214.1

141. Trehalose transport via PEP:Pyr PTS (periplasm), EC 2.7.1.69
   Phosphoenolpyruvate [cytosol] + Trehalose [periplasm] => Pyruvate [cytosol] + Alpha,alpha'-Trehalose 6-phosphate [cytosol]

142. UHBZ1t LPAREN pp RPAREN
   H+ [periplasm] + 4-Hydroxybenzoate [periplasm] <=> 4-Hydroxybenzoate [cytosol] + H+ [cytosol]
   Genes: WP_027961637.1

143. L-valine transport via ABC system (periplasm)
   ATP [cytosol] + H2O [cytosol] + L-Valine [periplasm] => ADP [cytosol] + H+ [cytosol] + Phosphate [cytosol] + L-Valine [cytosol]
   Genes: WP_027960645.1 and WP_027960646.1 and WP_027960647.1 and WP_043487586.1

144. L-arabinose transport via proton symport (periplasm)
   L-Arabinose [periplasm] + H+ [periplasm] <=> L-Arabinose [cytosol] + H+ [cytosol]

145. L-arabinose transport via proton antiport (periplasm)
   L-Arabinose [cytosol] + H+ [periplasm] => H+ [cytosol] + L-Arabinose [periplasm]
   Genes: WP_027962649.1

146. L-arginine transport via ABC system (periplasm), EC 3.6.3.21
   ATP [cytosol] + H2O [cytosol] + L-Arginine [periplasm] => ADP [cytosol] + L-Arginine [cytosol] + H+ [cytosol] + Phosphate [cytosol]
   Genes: (WP_027960735.1 and WP_027960737.1) or (WP_027960645.1 and WP_027960646.1 and WP_027960647.1 and WP_043487586.1) or (WP_027961676.1 and WP_027961677.1 and WP_027961678.1 and WP_027961679.1)

147. L-arginine transport out via proton antiport (cytoplasm to periplasm)
   L-Arginine [cytosol] + H+ [periplasm] => H+ [cytosol] + L-Arginine [periplasm]
   Genes: WP_027961772.1

148. Arsenate reversible transport via symport (periplasm)
   H+ [periplasm] + Arsenate [periplasm] <=> Arsenate [cytosol] + H+ [cytosol]

149. Arsenate transporter via sodium antiport (periplasm)
   Arsenate [cytosol] + Sodium [periplasm] => Sodium [cytosol] + Arsenate [periplasm]
   Genes: WP_027960614.1

150. L-cysteine export via ABC system (cytoplasm to periplasm), EC 3.6.3.21
   ATP [cytosol] + L-Cysteine [cytosol] + H2O [cytosol] => ADP [cytosol] + H+ [cytosol] + Phosphate [cytosol] + L-Cysteine [periplasm]
   Genes: WP_027961490.1 and WP_043487845.1

151. L-cysteine uptake via ABC system (periplasm), EC 3.6.3.21
   ATP [cytosol] + H2O [cytosol] + L-Cysteine [periplasm] => ADP [cytosol] + L-Cysteine [cytosol] + H+ [cytosol] + Phosphate [cytosol]
   Genes: WP_027961937.1 and WP_027961938.1 and WP_027961939.1

152. L-cysteine export via facilitated transport
   L-Cysteine [cytosol] => L-Cysteine [periplasm]
   Genes: WP_084286547.1

153. D-arabinose transport via proton symport (periplasm)
   H+ [periplasm] + D Arabinose [periplasm] => H+ [cytosol] + D Arabinose [cytosol]
   Genes: WP_027962828.1

154. D-arabinose transport via proton antiport (periplasm)
   H+ [periplasm] + D Arabinose [cytosol] => H+ [cytosol] + D Arabinose [periplasm]
   Genes: WP_027961351.1 or WP_027962649.1

155. Lactose transport via proton aniport (periplasm)
   Lactose [cytosol] + H+ [periplasm] => H+ [cytosol] + Lactose [periplasm]
   Genes: WP_027962649.1

156. Lactose transport via proton symport (periplasm)
   H+ [periplasm] + Lactose [periplasm] <=> H+ [cytosol] + Lactose [cytosol]

157. L-lysine transport via ABC system (periplasm), EC 3.6.3.21
   ATP [cytosol] + H2O [cytosol] + L-Lysine [periplasm] => ADP [cytosol] + H+ [cytosol] + L-Lysine [cytosol] + Phosphate [cytosol]
   Genes: (WP_027960735.1 and WP_027960737.1) or (WP_027961676.1 and WP_027961677.1 and WP_027961678.1 and WP_027961679.1)

158. L-lysine transport out via proton antiport (cytoplasm to periplasm)
   L-Lysine [cytosol] + H+ [periplasm] => H+ [cytosol] + L-Lysine [periplasm]
   Genes: WP_027961772.1 or WP_043488067.1